Pentose phosphate pathway in Streptobacillus moniliformis DSM 12112
Subsystem of EMBL GEMs Streptobacillus moniliformis DSM 12112, a genome-scale metabolic model of Streptobacillus moniliformis DSM 12112. It holds 8 reactions and 8 genes.
The model file names no subsystems; reactions are grouped by the subsystem or pathway that their identifiers have in BiGG, VMH, KEGG or MetaCyc, so a group may be only a fragment of its pathway.

1. 2-dehydro-3-deoxy-phosphogluconate aldolase (EDA), EC 4.1.2.55
   2-Dehydro-3-deoxy-D-gluconate 6-phosphate -> Glyceraldehyde 3-phosphate + Pyruvate  (cytosol)
   Genes: WP_012858167.1

2. Transketolase (TKT1), EC 2.2.1.1
   Alpha-D-Ribose 5-phosphate + D-Xylulose 5-phosphate <-> Glyceraldehyde 3-phosphate + Sedoheptulose 7-phosphate  (cytosol)
   Genes: (SMON_RS05825 and SMON_RS07045) or (SMON_RS07045 and SMON_RS07050)

3. Transketolase (TKT2), EC 2.2.1.1
   D-Erythrose 4-phosphate + D-Xylulose 5-phosphate <-> D-Fructose 6-phosphate + Glyceraldehyde 3-phosphate  (cytosol)
   Genes: (SMON_RS05825 and SMON_RS07045) or (SMON_RS07045 and SMON_RS07050)

4. Phosphofructokinase (s7p) (PFK_3), EC 2.7.1.11
   ATP + Sedoheptulose 7-phosphate -> ADP + H+ + Sedoheptulose 1,7-bisphosphate  (cytosol)
   Genes: pfkA

5. Sedoheptulose 1,7-bisphosphate D-glyceraldehyde-3-phosphate-lyase (FBA3), EC 4.1.2.13
   Sedoheptulose 1,7-bisphosphate <-> Dihydroxyacetone phosphate + D-Erythrose 4-phosphate  (cytosol)

6. Glucose 6 phosphate isomerase (G6PI), EC 5.3.1.9
   D-Glucose 6-phosphate <-> Beta D glucose 6 phosphate  (cytosol)
   Genes: SMON_RS06590

7. Ribose-5-phosphate isomerase (RPI), EC 5.3.1.6
   Alpha-D-Ribose 5-phosphate <-> D-Ribulose 5-phosphate  (cytosol)
   Genes: rpiB

8. Ribulose 5-phosphate 3-epimerase (RPE), EC 5.1.3.1
   D-Ribulose 5-phosphate <-> D-Xylulose 5-phosphate  (cytosol)
   Genes: rpe